Organism: Heterodermia speciosa. Proteins placed by automatic annotation (unreviewed entries).

Member: deoxyhypusine monooxygenase (EC 1.14.99.29). Genes: LIA1 (HETSPECPRED_006771, A0A8H3FP77)
  [eIF5A protein]-deoxyhypusine + AH2 + O2 = [eIF5A protein]-hypusine + A + H2O [RHEA:14101]

Pathway: eIF5A hypusination (protein modification) in Heterodermia speciosa.
